Riboflavin/FAD biosynthesis in Arachnia propionica F0230a

Genome GCF_000277715.1 (Actinomycetota); 1 of 12 orthologous groups present.

- RibF1, FAD synthase (COG0196; EC 2.7.7.2): HMPREF9154_RS06145 (WP_234028339.1, 294 aa)
Not found in this genome: ribA (COG0807), gch3 (COG2429), ArfB (COG1402), RibD1 (COG0117), RibD2 (COG1985), RibB (COG0108), RibE (COG0054), RibC (COG0307), RibCA (COG1731), RifK (COG1339), RibL (COG0615)
